Organism: Thermoleophilum album. Proteins placed by automatic annotation (unreviewed entries).

Member: glycine hydroxymethyltransferase (EC 2.1.2.1). Genes: glyA (SAMN02745716_0177, A0A1H6FJJ1)
  (6R)-5,10-methylene-5,6,7,8-tetrahydrofolate + glycine + H2O = (6S)-5,6,7,8-tetrahydrofolate + L-serine [RHEA:15481]
Member: methylenetetrahydrofolate reductase (NADH) (EC 1.5.1.54); methylenetetrahydrofolate reductase [NAD(P)H] (EC 1.5.1.20). Genes: SAMN02745716_0505 (A0A1H6FKB6)
  (6S)-5-methyl-5,6,7,8-tetrahydrofolate + NAD(+) = (6R)-5,10-methylene-5,6,7,8-tetrahydrofolate + NADH + H(+) [RHEA:19821]
Member: methylenetetrahydrofolate dehydrogenase (NADP(+)) (EC 1.5.1.5); methenyltetrahydrofolate cyclohydrolase (EC 3.5.4.9). Genes: folD (SAMN02745716_1791, A0A1H6FVX3)
  (6R)-5,10-methylene-5,6,7,8-tetrahydrofolate + NADP(+) = (6R)-5,10-methenyltetrahydrofolate + NADPH [RHEA:22812]
  (6R)-5,10-methenyltetrahydrofolate + H2O = (6R)-10-formyltetrahydrofolate + H(+) [RHEA:23700]

Pathway: tetrahydrofolate interconversion (one-carbon metabolism) in Thermoleophilum album.
